Path2Models BMID000000141097: Pyrimidine metabolism
Organism: Haloarcula marismortui (strain ATCC 43049 / DSM 3752 / JCM 8966 / VKM B-1809)
54 reactions and 88 genes.
The model assigns no subsystems; reactions are grouped by the KEGG pathway of their KEGG reaction, so a group may be only a fragment of its pathway. Arrows are two-way because the pipeline did not curate directions.

- UDP + ADP ⇌ ATP + UMP(2-) in the intracellular. ATP:UMP phosphotransferase (EC 2.7.4.14, 2.7.4.22, 2.7.4.25, 2.7.4.4), encoded by pyrH [rrnAC3174] or cmk [rrnAC3343] or MetaCyc_GJDH_2849_MONOMER or MetaCyc_GJDH_3005_MONOMER. KEGG R00158.
- uracil + 5-phosphoribosyl diphosphate ⇌ diphosphate(3-) + UMP(2-) in the intracellular. UMP:diphosphate phospho-alpha-D-ribosyltransferase (EC 2.4.2.9), encoded by upp [rrnAC2577] or MetaCyc_GJDH_2326_MONOMER. KEGG R00966.
- orotate + 5-phosphoribosyl diphosphate ⇌ diphosphate(3-) + orotidine 5'-phosphate(3-) in the intracellular. Orotidine-5'-phosphate:diphosphate phospho-alpha-D-ribosyl-transferase (EC 2.4.2.10), encoded by gfcR [rrnAC0927] or pyrE [rrnAC2521] or RR_RS15930 [rrnAC2670] or MetaCyc_GJDH_828_MONOMER or MetaCyc_GJDH_2280_MONOMER or MetaCyc_GJDH_2404_MONOMER. KEGG R01870.
- H(+) + orotidine 5'-phosphate(3-) ⇌ CO(2) + UMP(2-) in the intracellular. orotidine-5'-phosphate carboxy-lyase (UMP-forming) (EC 4.1.1.23), encoded by pyrF [rrnAC1515] or MetaCyc_GJDH_1373_MONOMER. KEGG R00965.
- 2 H(+) + H2O + N-carbamoyl-beta-alaninate ⇌ CO(2) + beta-alanine zwitterion + NH4(+) in the intracellular. N-Carbamoyl-beta-alanine amidohydrolase (EC 3.5.1.6), encoded by RR_RS03375 [pNG7248]. KEGG R00905.
- 2 H(+) + 3-ureido-isobutyrate + H2O ⇌ CO(2) + NH4(+) + 3-aminoisobutyric acid in the intracellular. 3-Ureidoisobutyrate amidohydrolase (EC 3.5.1.6), encoded by RR_RS03375 [pNG7248]. KEGG R04666.
- H(+) + H2O + CTP(3-) ⇌ UTP (3-) + NH4(+) in the intracellular. CTP aminohydrolase (EC 3.5.4.13), encoded by dcd [rrnAC1776]. KEGG R00568.
- 2 H(+) + CTP(3-) + ADP + phosphate ⇌ UTP (3-) + NH4(+) + ATP in the intracellular. UTP:ammonia ligase (ADP-forming) (EC 6.3.4.2), encoded by RR_RS19420 [rrnAC3471]. KEGG R00571.
- H(+) + H2O + cytidine ⇌ NH4(+) + uridine in the intracellular. Cytidine aminohydrolase (EC 3.5.4.5), encoded by cdd [rrnAC0446] or MetaCyc_GJDH_398_MONOMER. KEGG R01878.
- H(+) + H2O + dCTP(3-) ⇌ NH4(+) + dUTP(3-) in the intracellular. dCTP aminohydrolase (EC 3.5.4.13, 3.5.4.14), encoded by dcd [rrnAC1776] or MetaCyc_GJDH_1993_MONOMER or MetaCyc_GJDH_1613_MONOMER. KEGG R02325.
- H2O + dUTP(3-) ⇌ H(+) + diphosphate(3-) + dUMP in the intracellular. dUTP nucleotidohydrolase (EC 3.6.1.19, 3.6.1.23), encoded by RR_RS13610 [rrnAC2159] or RR_RS15150 [rrnAC2493] or MetaCyc_GJDH_1947_MONOMER. KEGG R02100.
- H(+) + (6R)-5,10-methylenetetrahydrofolate + dUMP + NADPH ⇌ dTMP + NADP(+) + (6S)-5,6,7,8-tetrahydrofolate in the intracellular. 5,10-methylenetetrahydrofolate,NADPH:dUMP C-methyltransferase (EC 2.1.1.148), encoded by thyX [rrnAC1121]. KEGG R06613.
- dTDP + ADP ⇌ dTMP + ATP in the intracellular. ATP:dTMP phosphotransferase (EC 2.7.4.12, 2.7.4.9), encoded by tmk [rrnAC3286] or MetaCyc_GJDH_2950_MONOMER. KEGG R02094.
- H2O + dTMP ⇌ thymidine + phosphate in the intracellular. Thymidylate 5'-phosphohydrolase (EC 3.1.3.35, 3.1.3.5), encoded by surE [rrnAC0514]. KEGG R01569.
- (6R)-5,10-methylenetetrahydrofolate + dUMP ⇌ dTMP + dihydrofolate(2-) in the intracellular. 5,10-Methylenetetrahydrofolate:dUMP C-methyltransferase (EC 2.1.1.45), encoded by MetaCyc_GJDH_1007_MONOMER. KEGG R02101.
- H(+) + uracil + NADPH ⇌ NADP(+) + 5,6-dihydrouracil in the intracellular. 5,6-Dihydrouracil:NADP+ oxidoreductase (EC 1.3.1.1, 1.3.1.2), encoded by RR_RS04255 [rrnAC0052] or MetaCyc_GJDH_48_MONOMER. KEGG R00978.
- H(+) + NADH(2-) + uracil ⇌ 5,6-dihydrouracil + NAD(+) in the intracellular. 5,6-Dihydrouracil:NAD+ oxidoreductase (EC 1.3.1.1), encoded by RR_RS04255 [rrnAC0052]. KEGG R00977.
- H(+) + NADH(2-) + orotate ⇌ (S)-dihydroorotate + NAD(+) in the intracellular. (S)-dihydroorotate:NAD+ oxidoreductase (EC 1.3.1.14, 1.3.3.2, 1.3.99.11), encoded by RR_RS17185 [rrnAC2969] or MetaCyc_GJDH_2663_MONOMER. KEGG R01869.
- H2O + (S)-dihydroorotate ⇌ H(+) + N-carbamoyl-L-aspartate(2-) in the intracellular. (S)-dihydroorotate amidohydrolase (EC 3.5.2.3), encoded by RR_RS03425 [pNG7258] or RR_RS13925 [rrnAC2232] or MetaCyc_GJDH_2010_MONOMER or MetaCyc_GJDH_3426_MONOMER. KEGG R01993.
- H(+) + N-carbamoyl-L-aspartate(2-) + phosphate ⇌ carbamoyl phosphate(2-) + L-aspartate(1-) in the intracellular. carbamoyl-phosphate:L-aspartate carbamoyltransferase (EC 2.1.3.2), encoded by pyrI [rrnAC1224] or pyrB [rrnAC1225] or MetaCyc_GJDH_1098_MONOMER or MetaCyc_GJDH_1099_MONOMER. KEGG R01397.
- H2O + 2 ATP + L-glutamine zwitterion + bicarbonate ⇌ 2 H(+) + carbamoyl phosphate(2-) + 2 ADP + L-glutamate + phosphate in the intracellular. hydrogen-carbonate:L-glutamine amido-ligase (ADP-forming, carbamate-phosphorylating) (EC 6.3.5.5), encoded by carB [rrnAC3360] or carA [rrnAC3363] or MetaCyc_GJDH_3774_MONOMER or MetaCyc_GJDH_3021_MONOMER or MetaCyc_GJDH_3024_MONOMER. KEGG R00575.
- 2 H(+) + CTP(3-) + ADP + L-glutamate + phosphate ⇌ UTP (3-) + H2O + ATP + L-glutamine zwitterion in the intracellular. UTP:L-glutamine amido-ligase (ADP-forming) (EC 6.3.4.2), encoded by RR_RS19420 [rrnAC3471] or MetaCyc_GJDH_3118_MONOMER. KEGG R00573.
- diphosphate(3-) + A 3'-phosphopolynucleotide ⇌ UTP (3-) + A 3'-phosphopolynucleotide in the intracellular. UTP:RNA uridylyltransferase (EC 2.7.7.48, 2.7.7.52, 2.7.7.6), encoded by RR_RS04305 [rrnAC0062] or RR_RS04330 [rrnAC0067] or RR_RS04335 [rrnAC0068] or RR_RS05190 [rrnAC0259] or RR_RS10180 [rrnAC1396] or RR_RS11470 [rrnAC1668] or rpoA2 [rrnAC2427] or RR_RS14845 [rrnAC2428] or rpoB [rrnAC2429] or RR_RS14855 [rrnAC2430] or RR_RS14860 [rrnAC2432] or RR_RS16605 [rrnAC2829] or spt4 [rrnAC2830] or RR_RS05000 [rrnAC0218] or RR_RS05440 [rrnAC0313]. KEGG R00443.
- A 3'-phosphopolynucleotide + CTP(3-) ⇌ diphosphate(3-) + A 3'-phosphopolynucleotide in the intracellular. CTP:RNA cytidylyltransferase (DNA-directed) (EC 2.7.7.48, 2.7.7.6), encoded by RR_RS04305 [rrnAC0062] or RR_RS04330 [rrnAC0067] or RR_RS04335 [rrnAC0068] or RR_RS05190 [rrnAC0259] or RR_RS10180 [rrnAC1396] or RR_RS11470 [rrnAC1668] or rpoA2 [rrnAC2427] or RR_RS14845 [rrnAC2428] or rpoB [rrnAC2429] or RR_RS14855 [rrnAC2430] or RR_RS14860 [rrnAC2432] or RR_RS16605 [rrnAC2829] or spt4 [rrnAC2830] or RR_RS05000 [rrnAC0218] or RR_RS05440 [rrnAC0313]. KEGG R00442.
- diphosphate(3-) + DNA ⇌ dCTP(3-) + DNA in the intracellular. Deoxycytidine triphosphate:DNA deoxynucleotidyltransferase (DNA-directed) (EC 2.7.7.7), encoded by RR_RS02215 [pNG6176] or RR_RS12170 [rrnAC1831] or RR_RS16010 [rrnAC2691] or RR_RS16095 [rrnAC2714] or priL [rrnAC2844]. KEGG R00377.
- H(+) + ATP + dCDP ⇌ dCTP(3-) + ADP in the intracellular. ATP:dCDP phosphotransferase (EC 2.7.4.6), encoded by ndk [rrnAC0106] or MetaCyc_GJDH_98_MONOMER. KEGG R02326.
- diphosphate(3-) + DNA ⇌ dTTP(3-) + DNA in the intracellular. deoxythymidine triphosphate:DNA deoxynucleotidyltransferase (DNA-directed) (EC 2.7.7.7), encoded by RR_RS02215 [pNG6176] or RR_RS12170 [rrnAC1831] or RR_RS16010 [rrnAC2691] or RR_RS16095 [rrnAC2714] or priL [rrnAC2844]. KEGG R00378.
- H(+) + dTDP + ATP ⇌ dTTP(3-) + ADP in the intracellular. ATP:dTDP phosphotransferase (EC 2.7.4.6), encoded by ndk [rrnAC0106] or MetaCyc_GJDH_98_MONOMER. KEGG R02093.
- H(+) + diphosphate(3-) + UMP(2-) ⇌ UTP (3-) + H2O in the intracellular. Uridine triphosphate pyrophosphohydrolase (EC 3.1.3.31, 3.1.4.1, 3.6.1.19, 3.6.1.23, 3.6.1.8, 3.6.1.9), encoded by RR_RS15150 [rrnAC2493]. KEGG R00662.
- H(+) + UDP + ATP ⇌ UTP (3-) + ADP in the intracellular. ATP:UDP phosphotransferase (EC 2.7.4.6), encoded by ndk [rrnAC0106] or MetaCyc_GJDH_98_MONOMER. KEGG R00156.
- orotate + succinate(2-) ⇌ (S)-dihydroorotate + fumarate(2-) in the intracellular. (S)-dihydroorotate:fumarate oxidoreductase (EC 1.3.98.1), encoded by RR_RS17185 [rrnAC2969] or MetaCyc_GJDH_2663_MONOMER. KEGG R01867.
- orotate + a quinol ⇌ a quinone + (S)-dihydroorotate in the intracellular. (S)-dihydroorotate:quinone oxidoreductase (EC 1.3.5.2), encoded by RR_RS17185 [rrnAC2969]. KEGG R01868.
- H(+) + NADH(2-) + thymine ⇌ 5,6-dihydrothymine + NAD(+) in the intracellular. 5,6-Dihydrothymine:NAD+ oxidoreductase (EC 1.3.1.1), encoded by RR_RS04255 [rrnAC0052]. KEGG R01414.
- H(+) + thymine + NADPH ⇌ NADP(+) + 5,6-dihydrothymine in the intracellular. 5,6-Dihydrothymine:NADP+ oxidoreductase (EC 1.3.1.2), encoded by RR_RS04255 [rrnAC0052] or MetaCyc_GJDH_48_MONOMER. KEGG R01415.
- H(+) + thioredoxin disulfide + NADPH ⇌ thioredoxin + NADP(+) in the intracellular. NADPH:oxidized-thioredoxin oxidoreductase (EC 1.6.4.5, 1.8.1.9), encoded by RR_RS02625 [pNG7078] or RR_RS09025 [rrnAC1129] or RR_RS10540 [rrnAC1470] or MetaCyc_GJDH_3439_MONOMER or MetaCyc_GJDH_3184_MONOMER or MetaCyc_GJDH_1014_MONOMER or MetaCyc_GJDH_1332_MONOMER or MetaCyc_GJDH_3262_MONOMER. KEGG R02016.
- thioredoxin + UDP ⇌ thioredoxin disulfide + H2O + dUDP in the intracellular. 2'-Deoxyuridine 5'-diphosphate:oxidized-thioredoxin 2'-oxidoreductase (EC 1.17.4.1), encoded by RR_RS11250 [rrnAC1622] or MetaCyc_GJDH_1477_MONOMER. KEGG R02018.
- H(+) + ATP + dUDP ⇌ dUTP(3-) + ADP in the intracellular. ATP:dUDP phosphotransferase (EC 2.7.4.6), encoded by ndk [rrnAC0106]. KEGG R02331.
- dUDP + ADP ⇌ dUMP + ATP in the intracellular. ATP:dUMP phosphotransferase (EC 2.7.4.14, 2.7.4.22, 2.7.4.25, 2.7.4.4, 2.7.4.9, 2.7.4.-), encoded by tmk [rrnAC3286]. KEGG R02098.
- thioredoxin + CDP ⇌ thioredoxin disulfide + H2O + dCDP in the intracellular. 2'-Deoxycytidine diphosphate:oxidized-thioredoxin 2'-oxidoreductase (EC 1.17.4.1), encoded by RR_RS11250 [rrnAC1622]. KEGG R02024.
- dCDP + ADP ⇌ dCMP(2-) + ATP in the intracellular. ATP:dCMP phosphotransferase (EC 2.7.4.14, 2.7.4.25, 2.7.4.-), encoded by cmk [rrnAC3343] or MetaCyc_GJDH_3005_MONOMER. KEGG R01665.
- H2O + dCMP(2-) ⇌ 2'-deoxycytidine + phosphate in the intracellular. 2'-Deoxycytidine 5'-monophosphate phosphohydrolase (EC 3.1.3.-, 3.1.3.5), encoded by surE [rrnAC0514]. KEGG R01664.
- H(+) + H2O + 2'-deoxycytidine ⇌ NH4(+) + 2'-deoxyuridine in the intracellular. Deoxycytidine aminohydrolase (EC 3.5.4.14, 3.5.4.5), encoded by cdd [rrnAC0446]. KEGG R02485.
- H(+) + H2O + cytosine ⇌ NH4(+) + uracil in the intracellular. Cytosine aminohydrolase (EC 3.5.4.1), encoded by MetaCyc_GJDH_2918_MONOMER. KEGG R00974.
- uridine + phosphate ⇌ uracil + alpha-D-ribose 1-phosphate(2-) in the intracellular. Uridine:phosphate alpha-D-ribosyltransferase (EC 2.4.2.2, 2.4.2.3), encoded by RR_RS06005 [rrnAC0448] or RR_RS19260 [rrnAC3434] or MetaCyc_GJDH_399_MONOMER or MetaCyc_GJDH_3085_MONOMER. KEGG R01876.
- H2O + pseudouridine 5'-phosphate(2-) ⇌ uracil + D-ribose 5-phosphate in the intracellular. uracil hydro-lyase (adding D-ribose 5-phosphate;pseudouridine-5'-phosphate-forming) (EC 3.2.-.-, 4.2.1.70), encoded by MetaCyc_GJDH_2889_MONOMER or MetaCyc_GJDH_3004_MONOMER. KEGG R01055.
- H2O + dCDP ⇌ H(+) + dCMP(2-) + phosphate in the intracellular. dCDP nucleotidohydrolase (EC 3.6.1.12, 3.6.1.15, 3.6.1.19, 3.6.1.6, 3.6.1.9), encoded by cmk [rrnAC3343]. KEGG R01667.
- H2O + UMP(2-) ⇌ uridine + phosphate in the intracellular. Uridine 5'-monophosphate phosphohydrolase (EC 3.1.3.1, 3.1.3.2, 3.1.3.25, 3.1.3.31, 3.1.3.5, 3.1.4.16), encoded by surE [rrnAC0514]. KEGG R00963.
- H(+) + uridine + GTP ⇌ H(+) + GDP(2-) + UMP(2-) in the intracellular. GTP:uridine 5'-phosphotransferase (EC 2.7.1.48), no gene assigned. KEGG R00968.
- H(+) + cytidine + GTP ⇌ H(+) + GDP(2-) + CMP in the intracellular. GTP:cytidine 5'-phosphotransferase (EC 2.7.1.-, 2.7.1.48), no gene assigned. KEGG R00517.
- H(+) + CDP + ATP ⇌ CTP(3-) + ADP in the intracellular. ATP:CDP phosphotransferase (EC 2.7.4.3, 2.7.4.6), encoded by ndk [rrnAC0106] or MetaCyc_GJDH_98_MONOMER. KEGG R00570.
- CDP + ADP ⇌ ATP + CMP in the intracellular. ATP:CMP phosphotransferase (EC 2.7.4.14, 2.7.4.25, 2.7.4.3), encoded by cmk [rrnAC3343] or MetaCyc_GJDH_3005_MONOMER. KEGG R00512.
- H2O + CMP ⇌ cytidine + phosphate in the intracellular. Cytidine-5'-monophosphate phosphohydrolase (EC 3.1.3.1, 3.1.3.2, 3.1.3.5), encoded by surE [rrnAC0514]. KEGG R00511.
- H2O + 2',3'-cyclic UMP ⇌ H(+) + 3'-UMP in the intracellular. 2',3'-Cyclic UMP 3'-nucleotidohydrolase (EC 3.1.4.16), encoded by RR_RS05300 [rrnAC0282] or RR_RS07975 [rrnAC0894]. KEGG R03538.
- H2O + 2',3'-cyclic CMP ⇌ H(+) + 3'-CMP in the intracellular. 2',3'-Cyclic CMP 3'-nucleotidohydrolase (EC 3.1.4.16), encoded by RR_RS05300 [rrnAC0282] or RR_RS07975 [rrnAC0894]. KEGG R03929.